A KEGG organism pathway
Organism: Qingshengfaniella alkalisoli (Prokaryotes > Bacteria > Alphaproteobacteria > Qingshengfaniella)
Derived from the reference map by orthology, which does not show that the pathway is active here.
Only part of this genome's gene assignments is listed here.

[Genes]
FPZ52_13935: hypothetical protein [K00640; EC 2.3.1.30]
FPZ52_12285: putative colanic acid biosynthesis acetyltransferase [K03818; EC 2.3.1.-]

This pathway is Exopolysaccharide biosynthesis - Qingshengfaniella alkalisoli.
KEGG pathway lit00543
Class: Metabolism > Glycan biosynthesis and metabolism
